# Lipoic acid metabolism - Thauera aromatica
KEGG pathway tak00785
Organism: Thauera aromatica (Prokaryotes > Bacteria > Betaproteobacteria > Thauera)
Derived from the reference map by orthology, which does not show that the pathway is active here.
Only part of this genome's gene assignments is listed here.
Class: Metabolism > Metabolism of cofactors and vitamins

[Pyruvate oxidation, pyruvate => acetyl-CoA (module M00307, complete in this genome)]
Step 1: Pyruvate + Thiamin diphosphate => 2-(alpha-Hydroxyethyl)thiamine diphosphate. Pyruvate + Thiamin diphosphate <=> 2-(alpha-Hydroxyethyl)thiamine diphosphate + CO2 (R00014, EC 1.2.4.1). Catalysed by pyruvate dehydrogenase E1 component: Tharo_2628.
Step 2: 2-(alpha-Hydroxyethyl)thiamine diphosphate + Enzyme N6-(lipoyl)lysine <=> [Dihydrolipoyllysine-residue acetyltransferase] S-acetyldihydrolipoyllysine + Thiamin diphosphate (R03270, EC 1.2.4.1). Catalysed by pyruvate dehydrogenase E1 component: Tharo_2628.
Step 3: [Dihydrolipoyllysine-residue acetyltransferase] S-acetyldihydrolipoyllysine => Acetyl-CoA + Enzyme N6-(dihydrolipoyl)lysine. Acetyl-CoA + Enzyme N6-(dihydrolipoyl)lysine <=> CoA + [Dihydrolipoyllysine-residue acetyltransferase] S-acetyldihydrolipoyllysine (R02569, EC 2.3.1.12). Catalysed by pyruvate dehydrogenase E2 component (dihydrolipoyllysine-residue acetyltransferase): Tharo_2629.
  Alternative to steps 1-3: Pyruvate => Acetyl-CoA. Pyruvate + CoA + NAD+ <=> Acetyl-CoA + CO2 + NADH + H+ (R00209, EC 1.2.1.104). Catalysed by pyruvate dehydrogenase E1 component: Tharo_2628; dihydrolipoyl dehydrogenase: Tharo_1487, Tharo_2630; pyruvate dehydrogenase E2 component (dihydrolipoyllysine-residue acetyltransferase): Tharo_2629.
Step 4: Enzyme N6-(dihydrolipoyl)lysine <=> Enzyme N6-(lipoyl)lysine. Enzyme N6-(dihydrolipoyl)lysine + NAD+ <=> Enzyme N6-(lipoyl)lysine + NADH + H+ (R07618, EC 1.8.1.4). Catalysed by dihydrolipoyl dehydrogenase: Tharo_1487, Tharo_2630.

[Glycine cleavage system (module M00621, complete in this genome)]
Step 1: Glycine + Lipoylprotein <=> [Protein]-S8-aminomethyldihydrolipoyllysine + CO2 (R03425, EC 1.4.4.2). Catalysed by glycine cleavage system P protein (glycine dehydrogenase): Tharo_2186.
Step 2: [Protein]-S8-aminomethyldihydrolipoyllysine + Tetrahydrofolate <=> Dihydrolipoylprotein + 5,10-Methylenetetrahydrofolate + Ammonia (R04125, EC 2.1.2.10). Catalysed by glycine cleavage system T protein (aminomethyltransferase): Tharo_2184.
Step 3: Dihydrolipoylprotein <=> Lipoylprotein. Dihydrolipoylprotein + NAD+ <=> Lipoylprotein + NADH + H+ (R03815, EC 1.8.1.4). Catalysed by dihydrolipoyl dehydrogenase: Tharo_1487, Tharo_2630.
Step 4: From the substrate of step 2: Glycine + Tetrahydrofolate => Ammonia + 5,10-Methylenetetrahydrofolate. Glycine + Tetrahydrofolate + NAD+ <=> 5,10-Methylenetetrahydrofolate + Ammonia + CO2 + NADH + H+ (R01221, EC 1.4.1.27). Catalysed by glycine cleavage system P protein (glycine dehydrogenase): Tharo_2186; dihydrolipoyl dehydrogenase: Tharo_1487, Tharo_2630; glycine cleavage system T protein (aminomethyltransferase): Tharo_2184; glycine cleavage system H protein: Tharo_2185.

[Lipoic acid biosynthesis, plants and bacteria, octanoyl-ACP => dihydrolipoyl-E2/H (module M00881, complete in this genome)]
Step 1: Octanoyl-[acp] => [Lipoyl-carrier protein E2]-N6-octanoyl-L-lysine. Reaction R12427.
Step 2: [Lipoyl-carrier protein E2]-N6-octanoyl-L-lysine => Enzyme N6-(dihydrolipoyl)lysine. [Lipoyl-carrier protein E2]-N6-octanoyl-L-lysine + [Fe-S] cluster scaffold protein carrying a [4Fe-4S]2+ cluster + 2 S-Adenosyl-L-methionine + 2 Reduced [2Fe-2S] ferredoxin + 8 H+ <=> Enzyme N6-(dihydrolipoyl)lysine + [Fe-S] cluster scaffold protein + 2 Hydrogen sulfide + 4 Fe2+ + 2 L-Methionine + 2 5'-Deoxyadenosine + 2 Oxidized [2Fe-2S] ferredoxin (R12423, EC 2.8.1.8). Catalysed by lipoyl synthase: Tharo_0146.
Step 3: From the substrate of step 1: Octanoyl-[acp] => [Glycine cleavage system H]-N6-octanoyl-L-lysine. Reaction R12428.
Step 4: [Glycine cleavage system H]-N6-octanoyl-L-lysine => Dihydrolipoylprotein. [Glycine cleavage system H]-N6-octanoyl-L-lysine + [Fe-S] cluster scaffold protein carrying a [4Fe-4S]2+ cluster + 2 S-Adenosyl-L-methionine + 2 Reduced [2Fe-2S] ferredoxin + 8 H+ <=> Dihydrolipoylprotein + [Fe-S] cluster scaffold protein + 2 Hydrogen sulfide + 4 Fe2+ + 2 L-Methionine + 2 5'-Deoxyadenosine + 2 Oxidized [2Fe-2S] ferredoxin (R12424, EC 2.8.1.8). Catalysed by lipoyl synthase: Tharo_0146.

[Further reactions]
  Links Enzyme N6-(dihydrolipoyl)lysine + 2-Methylpropanoyl-CoA and [Dihydrolipoyllysine-residue (2-methylpropanoyl)transferase] S-(2-methylpropanoyl)dihydrolipoyllysine. 2-Methylpropanoyl-CoA + Enzyme N6-(dihydrolipoyl)lysine <=> CoA + [Dihydrolipoyllysine-residue (2-methylpropanoyl)transferase] S-(2-methylpropanoyl)dihydrolipoyllysine (R02662, EC 2.3.1.168). Catalysed by 2-oxoisovalerate dehydrogenase E2 component (dihydrolipoyl transacylase): Tharo_1411.
  Links Enzyme N6-(dihydrolipoyl)lysine + (S)-2-Methylbutanoyl-CoA and [Dihydrolipoyllysine-residue (2-methylpropanoyl)transferase] S-(2-methylbutanoyl)dihydrolipoyllysine. (S)-2-Methylbutanoyl-CoA + Enzyme N6-(dihydrolipoyl)lysine <=> CoA + [Dihydrolipoyllysine-residue (2-methylpropanoyl)transferase] S-(2-methylbutanoyl)dihydrolipoyllysine (R03174, EC 2.3.1.168). Catalysed by 2-oxoisovalerate dehydrogenase E2 component (dihydrolipoyl transacylase): Tharo_1411.
  Links Enzyme N6-(dihydrolipoyl)lysine + 3-Methylbutanoyl-CoA and [Dihydrolipoyllysine-residue (2-methylpropanoyl)transferase] S-(3-methylbutanoyl)dihydrolipoyllysine. 3-Methylbutanoyl-CoA + Enzyme N6-(dihydrolipoyl)lysine <=> CoA + [Dihydrolipoyllysine-residue (2-methylpropanoyl)transferase] S-(3-methylbutanoyl)dihydrolipoyllysine (R04097, EC 2.3.1.168). Catalysed by 2-oxoisovalerate dehydrogenase E2 component (dihydrolipoyl transacylase): Tharo_1411.
  2-Oxoglutarate + Thiamin diphosphate => 3-Carboxy-1-hydroxypropyl-ThPP. 2-Oxoglutarate + Thiamin diphosphate <=> 3-Carboxy-1-hydroxypropyl-ThPP + CO2 (R00621, EC 1.2.4.2). Catalysed by 2-oxoglutarate dehydrogenase E1 component: Tharo_1485.
  3-Carboxy-1-hydroxypropyl-ThPP + Enzyme N6-(lipoyl)lysine <=> [Dihydrolipoyllysine-residue succinyltransferase] S-succinyldihydrolipoyllysine + Thiamin diphosphate (R03316, EC 1.2.4.2). Catalysed by 2-oxoglutarate dehydrogenase E1 component: Tharo_1485.
  Links Thiamin diphosphate + 3-Methyl-2-oxobutanoic acid and 2-Methyl-1-hydroxypropyl-ThPP. 3-Methyl-2-oxobutanoic acid + Thiamin diphosphate <=> 2-Methyl-1-hydroxypropyl-ThPP + CO2 (R07599, EC 1.2.4.4). Catalysed by 2-oxoisovalerate dehydrogenase E1 component subunit beta: Tharo_1412.
  Links 2-Methyl-1-hydroxypropyl-ThPP + Enzyme N6-(lipoyl)lysine and Thiamin diphosphate + [Dihydrolipoyllysine-residue (2-methylpropanoyl)transferase] S-(2-methylpropanoyl)dihydrolipoyllysine. 2-Methyl-1-hydroxypropyl-ThPP + Enzyme N6-(lipoyl)lysine <=> [Dihydrolipoyllysine-residue (2-methylpropanoyl)transferase] S-(2-methylpropanoyl)dihydrolipoyllysine + Thiamin diphosphate (R07600, EC 1.2.4.4). Catalysed by 2-oxoisovalerate dehydrogenase E1 component subunit beta: Tharo_1412.
  Links Thiamin diphosphate + 4-Methyl-2-oxopentanoate and 3-Methyl-1-hydroxybutyl-ThPP. 4-Methyl-2-oxopentanoate + Thiamin diphosphate <=> 3-Methyl-1-hydroxybutyl-ThPP + CO2 (R07601, EC 1.2.4.4). Catalysed by 2-oxoisovalerate dehydrogenase E1 component subunit beta: Tharo_1412.
  Links 3-Methyl-1-hydroxybutyl-ThPP + Enzyme N6-(lipoyl)lysine and Thiamin diphosphate + [Dihydrolipoyllysine-residue (2-methylpropanoyl)transferase] S-(3-methylbutanoyl)dihydrolipoyllysine. 3-Methyl-1-hydroxybutyl-ThPP + Enzyme N6-(lipoyl)lysine <=> [Dihydrolipoyllysine-residue (2-methylpropanoyl)transferase] S-(3-methylbutanoyl)dihydrolipoyllysine + Thiamin diphosphate (R07602, EC 1.2.4.4). Catalysed by 2-oxoisovalerate dehydrogenase E1 component subunit beta: Tharo_1412.
  Links Thiamin diphosphate + (S)-3-Methyl-2-oxopentanoic acid and 2-Methyl-1-hydroxybutyl-ThPP. (S)-3-Methyl-2-oxopentanoic acid + Thiamin diphosphate <=> 2-Methyl-1-hydroxybutyl-ThPP + CO2 (R07603, EC 1.2.4.4). Catalysed by 2-oxoisovalerate dehydrogenase E1 component subunit beta: Tharo_1412.
  Links 2-Methyl-1-hydroxybutyl-ThPP + Enzyme N6-(lipoyl)lysine and Thiamin diphosphate + [Dihydrolipoyllysine-residue (2-methylpropanoyl)transferase] S-(2-methylbutanoyl)dihydrolipoyllysine. 2-Methyl-1-hydroxybutyl-ThPP + Enzyme N6-(lipoyl)lysine <=> [Dihydrolipoyllysine-residue (2-methylpropanoyl)transferase] S-(2-methylbutanoyl)dihydrolipoyllysine + Thiamin diphosphate (R07604, EC 1.2.4.4). Catalysed by 2-oxoisovalerate dehydrogenase E1 component subunit beta: Tharo_1412.
  [Dihydrolipoyllysine-residue succinyltransferase] S-glutaryldihydrolipoyllysine => Enzyme N6-(dihydrolipoyl)lysine + Glutaryl-CoA. Glutaryl-CoA + Enzyme N6-(dihydrolipoyl)lysine <=> CoA + [Dihydrolipoyllysine-residue succinyltransferase] S-glutaryldihydrolipoyllysine (R02571, EC 2.3.1.61). Catalysed by 2-oxoglutarate dehydrogenase E2 component (dihydrolipoamide succinyltransferase): Tharo_1486.
  [Dihydrolipoyllysine-residue succinyltransferase] S-succinyldihydrolipoyllysine => Succinyl-CoA + Enzyme N6-(dihydrolipoyl)lysine. Succinyl-CoA + Enzyme N6-(dihydrolipoyl)lysine <=> CoA + [Dihydrolipoyllysine-residue succinyltransferase] S-succinyldihydrolipoyllysine (R02570, EC 2.3.1.61). Catalysed by 2-oxoglutarate dehydrogenase E2 component (dihydrolipoamide succinyltransferase): Tharo_1486.

[Modules complete in this genome]
  Glycine cleavage system (M00621)
  Pyruvate oxidation, pyruvate => acetyl-CoA (M00307)
  Lipoic acid biosynthesis, plants and bacteria, octanoyl-ACP => dihydrolipoyl-E2/H (M00881)
